5-methoxycarbonylmethyl-2-thiouridine-tRNA biosynthesis in Microthlaspi erraticum

Class: tRNA modification. Proteins placed by automatic annotation (unreviewed entries).

Member: molybdopterin synthase sulfurtransferase (EC 2.8.1.11); molybdopterin-synthase adenylyltransferase (EC 2.7.7.80). Genes: MOCS3 (MERR_LOCUS8381, A0A6D2I079)
  [molybdopterin-synthase sulfur-carrier protein]-C-terminal Gly-Gly-AMP + S-sulfanyl-L-cysteinyl-[cysteine desulfurase] + AH2 = [molybdopterin-synthase sulfur-carrier protein]-C-terminal-Gly-aminoethanethioate + L-cysteinyl-[cysteine desulfurase] + A + AMP + 2 H(+) [RHEA:48612]
  [molybdopterin-synthase sulfur-carrier protein]-C-terminal Gly-Gly + ATP + H(+) = [molybdopterin-synthase sulfur-carrier protein]-C-terminal Gly-Gly-AMP + diphosphate [RHEA:43616]
Member: tRNA carboxymethyluridine synthase (EC 2.3.1.311). Genes: MERR_LOCUS4268 (A0A6D2HSY6)
  uridine(34) in tRNA + acetyl-CoA + S-adenosyl-L-methionine + H2O = 5-(carboxymethyl)uridine(34) in tRNA + 5'-deoxyadenosine + L-methionine + CoA + 2 H(+) [RHEA:61020]
Other members. Genes: MERR_LOCUS4179 (A0A6D2HND7), MERR_LOCUS9399 (A0A6D2I159), MERR_LOCUS10237 (A0A6D2I3G6), MERR_LOCUS18765 (A0A6D2IME6), MERR_LOCUS18720 (A0A6D2IQV2), MERR_LOCUS20487 (A0A6D2IRZ4), MERR_LOCUS21623 (A0A6D2IYQ9), MERR_LOCUS23045 (A0A6D2JEL9), NCS6 (MERR_LOCUS29779, A0A6D2JGE3)
